# Predicted complex EPG5-MDC1-SCAI
Organism: Homo sapiens
Complex Portal accession: CPX-22786

Components:
MDC1 (Mediator of DNA damage checkpoint protein 1, UniProt Q14676)
SCAI (Protein SCAI, UniProt Q8N9R8)
EPG5 (Ectopic P granules protein 5 homolog, UniProt Q9HCE0)

hu.MAP: huMAP3_14127.1
Evidence: machine learning method evidence used in automatic assertion (ECO:0008004)